# Virion - Flavivirus and Alphavirus - Anolis carolinensis (green anole)
KEGG pathway acs03264
Organism: Anolis carolinensis (green anole) (Eukaryotes > Animals > Reptiles > Squamata)
The steps and any description are KEGG's general ones. This genome's genes are matched to them by orthology.
Class: Genetic Information Processing > Information processing in viruses

## Genes
  tyro3 (100563381): TYRO3 protein tyrosine kinase [K05116; EC 2.7.10.1]
  107982279: hepatic lectin-like [K06563]
  100564157: prohibitin-like [K17080]
  phb1 (100564329): prohibitin [K17080]
  mxra8 (100568144): matrix remodeling associated 8 [K24402]
